Pathway: Folate transport and metabolism - Tigriopus californicus (tidepool copepod)
KEGG pathway tcf04981
Organism: Tigriopus californicus (tidepool copepod) (Eukaryotes > Animals > other Arthropods > Crustaceans)
Genes are placed on KEGG's reference pathway by orthology. The organism may not use every step.
Only part of this genome's gene assignments is listed here.
Class: Organismal Systems > Digestive system

Genes
- pug (131885857): methylenetetrahydrofolate dehydrogenase (NADP+) / methenyltetrahydrofolate cyclohydrolase / formyltetrahydrofolate synthetase [K00288; EC 1.5.1.5, 3.5.4.9, 6.3.4.3]
- 131882401: homocysteine S-methyltransferase [K00547; EC 2.1.1.10]
- 131889995: 5-methyltetrahydrofolate--homocysteine methyltransferase [K00548; EC 2.1.1.13]
- 131877720: thymidylate synthase-like isoform X1 [K00560; EC 2.1.1.45]
- 131880284: folylpolyglutamate synthase [K01930; EC 6.3.2.17]
- 131878639: LOW QUALITY PROTEIN: multidrug resistance-associated protein 1-like [K05665; EC 7.6.2.3]
- 131878880: ATP-binding cassette sub-family C member 2-like [K05665; EC 7.6.2.3]
- 131887288: multidrug resistance-associated protein 1-like [K05665; EC 7.6.2.3]
- 131887945: multidrug resistance-associated protein 1-like [K05665; EC 7.6.2.3]
- 131889127: multidrug resistance-associated protein 1-like [K05665; EC 7.6.2.3]
- 131893156: LOW QUALITY PROTEIN: multidrug resistance-associated protein 1-like [K05665; EC 7.6.2.3]
- 131886254: ATP-binding cassette, subfamily C (CFTR/MRP), member 5 [K05668]
- 131882073: ATP-binding cassette, subfamily C (CFTR/MRP), member 4 [K05673]
- 131885119: MFS transporter, OCT family, solute carrier family 22 (organic anion transporter), member 6 [K08203]
- 131881737: glutamate carboxypeptidase II (folate hydrolase 1) [K14592; EC 3.4.17.21]
- 131879116: MFS transporter, PCFT/HCP family, solute carrier family 46 (folate transporter), member 1 [K14613]
- 131884906: methylenetetrahydrofolate reductase (NADPH) [K25004; EC 1.5.1.53]
